Thiamine diphosphate biosynthesis in Arsukibacterium tuosuense

Class: Cofactor biosynthesis. Proteins placed by automatic annotation (unreviewed entries).

Sub-pathway: thiamine diphosphate from thiamine phosphate
Step 1 of 1: thiamine-phosphate kinase (EC 2.7.4.16). Genes: thiL (SAMN06297280_2925, A0A285J6F5)
  thiamine phosphate + ATP = thiamine diphosphate + ADP [RHEA:15913]

Not placed at a step:
Member: tRNA uracil 4-sulfurtransferase (EC 2.8.1.4). Genes: thiI (SAMN06297280_2933, A0A285J622)
  [ThiI sulfur-carrier protein]-S-sulfanyl-L-cysteine + a uridine in tRNA + 2 reduced [2Fe-2S]-[ferredoxin] + ATP + H(+) = [ThiI sulfur-carrier protein]-L-cysteine + a 4-thiouridine in tRNA + 2 oxidized [2Fe-2S]-[ferredoxin] + AMP + diphosphate [RHEA:24176]
  [ThiS sulfur-carrier protein]-C-terminal Gly-Gly-AMP + S-sulfanyl-L-cysteinyl-[cysteine desulfurase] + AH2 = [ThiS sulfur-carrier protein]-C-terminal-Gly-aminoethanethioate + L-cysteinyl-[cysteine desulfurase] + A + AMP + 2 H(+) [RHEA:43340]
